flavonoid di-C-glucosylation in Hypericibacter adhaerens
Subsystem of Hypericibacter-adhaerens (paromita98/RECONSTRUCTION-OF-GENOME-SCALE-METABOLIC-MODEL), a genome-scale metabolic model of Hypericibacter adhaerens. It holds 18 reactions and 6 genes.

reaction | equation | compartment | EC | gene rule | PMID
4-Coumarate:CoA ligase (AMP-forming) | ATP + CoA + 4-Coumarate -> PPi + H+ + AMP + 4-Coumaroyl-CoA | cytosol | 6.2.1.12 | NZ_CP042582_1_5336365_5334329 | -
Malonyl-CoA:4-Coumaroyl-CoA malonyltransferase(cyclizing) | 3 H+ + 3 Malonyl-CoA + 4-Coumaroyl-CoA -> 3 CO2 + 4 CoA + Isosalipurpol | cytosol | 2.3.1.74, 2.3.1.120 | NZ_CP042582_1_2409595_2408567 | -
flavanone lyase (decyclizing) | Isosalipurpol -> Naringenin | cytosol | 5.5.1.6 | - | -
malonyl-CoA:4-coumaroyl-CoA malonyltransferase (cyclizing, reducing) | 4 H+ + NADPH + 3 Malonyl-CoA + 4-Coumaroyl-CoA -> H2O + 3 CO2 + NADP + 4 CoA + Isoliquiritigenin | cytosol | 2.3.1.74, 2.3.1.120 | NZ_CP042582_1_2409595_2408567 | -
flavanone lyase (decyclizing) | Isoliquiritigenin -> Liquiritigenin | cytosol | 5.5.1.6 | - | -
Caffeate:CoA ligase (AMP-forming) | ATP + CoA + Caffeate -> PPi + H+ + AMP + Caffeoyl-CoA | cytosol | 6.2.1.12 | NZ_CP042582_1_5336365_5334329 | -
malonyl-CoA:caffeoyl-CoA malonyltransferase (cyclizing) | 3 H+ + 3 Malonyl-CoA + Caffeoyl-CoA -> 3 CO2 + 4 CoA + Eriodictyol chalcone | cytosol | 2.3.1.74, 2.3.1.120 | NZ_CP042582_1_2409595_2408567 | -
Ferulate:CoA ligase (AMP-forming) | ATP + CoA + Ferulate -> PPi + H+ + AMP + Feruloyl-CoA | cytosol | 6.2.1.34 | NZ_CP042582_1_1697096_1695576 or NZ_CP042582_1_2028288_2026864 or NZ_CP042582_1_4995537_4996955 or NZ_CP042582_1_5336365_5334329 or NZ_CP042582_1_5761591_5760182 | -
malonyl-CoA:feruloyl-CoA malonyltransferase (cyclizing) | 3 H+ + 3 Malonyl-CoA + Feruloyl-CoA -> 3 CO2 + 4 CoA + Homoeriodictyol chalcone | cytosol | 2.3.1.74, 2.3.1.120 | NZ_CP042582_1_2409595_2408567 | -
Sinapate:CoA ligase (AMP-forming) | ATP + CoA + Sinapate -> PPi + H+ + AMP + Sinapoyl-CoA | cytosol | 6.2.1.12 | NZ_CP042582_1_5336365_5334329 | -
trans-Cinnamate:CoA ligase (AMP-forming) | ATP + CoA + (E)-Cinnamate -> PPi + H+ + AMP + Cinnamoyl-CoA | cytosol | 6.2.1.12 | NZ_CP042582_1_5336365_5334329 | -
malonyl-CoA:cinnamoyl-CoA malonyltransferase (cyclizing) | 3 H+ + 3 Malonyl-CoA + Cinnamoyl-CoA -> 3 CO2 + 4 CoA + Pinocembrin chalcone | cytosol | 2.3.1.74, 2.3.1.120 | NZ_CP042582_1_2409595_2408567 | -
flavanone lyase (decyclizing) | Pinocembrin chalcone -> Pinocembrin | cytosol | 5.5.1.6 | - | -
Flavanone lyase (decyclizing) | 2'-Hydroxychalcone -> Flavanone | cytosol | 5.5.1.6 | - | -
4-coumarate:CoA ligase (AMP-forming) | ATP + CoA + 5-Hydroxyferulate -> PPi + AMP + 5-Hydroxyferuloyl-CoA | cytosol | 6.2.1.12 | NZ_CP042582_1_5336365_5334329 | -
flavanone lyase (decyclizing) | Butein -> Butin | cytosol | 5.5.1.6 | - | -
Flavanone lyase (decyclizing) | 2'-Hydroxychalcone -> (2S)-Flavanone | cytosol | 5.5.1.6 | - | -
Taxofolin isomerase | Taxifolin <-> Alphitonin-c0 | cytosol | 5.5.1.6 | - | -

Genes: NZ_CP042582_1_2409595_2408567, NZ_CP042582_1_5336365_5334329, NZ_CP042582_1_1697096_1695576, NZ_CP042582_1_2028288_2026864, NZ_CP042582_1_4995537_4996955, NZ_CP042582_1_5761591_5760182